MapMan bin: Cell wall organisation > cutin and suberin > biosynthesis regulation > regulatory protein (CFL)
Species: Saccharum spontaneum
Database: MapMan bin assignment (PLAZA 5.0)
Identifier: 21.9.3.2
Parent bin: Cell wall organisation > cutin and suberin > biosynthesis regulation

Genes assigned to this bin (3):
- Sspon.04G0032840-2D
- Sspon.04G0032840-1C
- Sspon.04G0032840-1T
